Purine metabolism - Anastrepha obliqua (West Indian fruit fly)
KEGG pathway aoq00230
Organism: Anastrepha obliqua (West Indian fruit fly) (Eukaryotes > Animals > Insects > Diptera)
Derived from the reference map by orthology, which does not show that the pathway is active here.
Only part of this genome's gene assignments is listed here.
Class: Metabolism > Nucleotide metabolism

[De novo purine biosynthesis, PRPP + glutamine => IMP (module M00048, complete in this genome)]
1. 5-Phospho-alpha-D-ribose 1-diphosphate + L-Glutamine => 5-Phosphoribosylamine. Reaction R01072.
2. 5-Phosphoribosylamine => 5'-Phosphoribosylglycinamide. ATP + 5-Phosphoribosylamine + Glycine <=> ADP + Orthophosphate + 5'-Phosphoribosylglycinamide (R04144, EC 6.3.4.13). Catalysed by phosphoribosylamine--glycine ligase / phosphoribosylglycinamide formyltransferase / phosphoribosylformylglycinamidine cyclo-ligase: Gart (129246916).
3. 5'-Phosphoribosylglycinamide => 5'-Phosphoribosyl-N-formylglycinamide. 10-Formyltetrahydrofolate + 5'-Phosphoribosylglycinamide <=> Tetrahydrofolate + 5'-Phosphoribosyl-N-formylglycinamide (R04325, EC 2.1.2.2). Catalysed by phosphoribosylamine--glycine ligase / phosphoribosylglycinamide formyltransferase / phosphoribosylformylglycinamidine cyclo-ligase: Gart.
4. 5'-Phosphoribosyl-N-formylglycinamide => 2-(Formamido)-N1-(5'-phosphoribosyl)acetamidine. ATP + 5'-Phosphoribosyl-N-formylglycinamide + L-Glutamine + H2O <=> ADP + Orthophosphate + 2-(Formamido)-N1-(5'-phosphoribosyl)acetamidine + L-Glutamate (R04463, EC 6.3.5.3). Catalysed by phosphoribosylformylglycinamidine synthase: Pfas (129249372).
5. 2-(Formamido)-N1-(5'-phosphoribosyl)acetamidine => Aminoimidazole ribotide. ATP + 2-(Formamido)-N1-(5'-phosphoribosyl)acetamidine <=> ADP + Orthophosphate + Aminoimidazole ribotide (R04208, EC 6.3.3.1). Catalysed by phosphoribosylamine--glycine ligase / phosphoribosylglycinamide formyltransferase / phosphoribosylformylglycinamidine cyclo-ligase: Gart.
6. Aminoimidazole ribotide => 5-Carboxyamino-1-(5-phospho-D-ribosyl)imidazole. Reaction R07404.
7. 5-Carboxyamino-1-(5-phospho-D-ribosyl)imidazole <=> 1-(5-Phospho-D-ribosyl)-5-amino-4-imidazolecarboxylate. Reaction R07405.
- Alternative to steps 6-7: Aminoimidazole ribotide <=> 1-(5-Phospho-D-ribosyl)-5-amino-4-imidazolecarboxylate. 1-(5-Phospho-D-ribosyl)-5-amino-4-imidazolecarboxylate <=> Aminoimidazole ribotide + CO2 (R04209, EC 4.1.1.21). Catalysed by phosphoribosylaminoimidazole carboxylase / phosphoribosylaminoimidazole-succinocarboxamide synthase: Paics (129238737).
8. 1-(5-Phospho-D-ribosyl)-5-amino-4-imidazolecarboxylate <=> 1-(5'-Phosphoribosyl)-5-amino-4-(N-succinocarboxamide)-imidazole. ATP + 1-(5-Phospho-D-ribosyl)-5-amino-4-imidazolecarboxylate + L-Aspartate <=> ADP + Orthophosphate + 1-(5'-Phosphoribosyl)-5-amino-4-(N-succinocarboxamide)-imidazole (R04591, EC 6.3.2.6). Catalysed by phosphoribosylaminoimidazole carboxylase / phosphoribosylaminoimidazole-succinocarboxamide synthase: Paics.
9. 1-(5'-Phosphoribosyl)-5-amino-4-(N-succinocarboxamide)-imidazole <=> 1-(5'-Phosphoribosyl)-5-amino-4-imidazolecarboxamide. 1-(5'-Phosphoribosyl)-5-amino-4-(N-succinocarboxamide)-imidazole <=> Fumarate + 1-(5'-Phosphoribosyl)-5-amino-4-imidazolecarboxamide (R04559, EC 4.3.2.2). Catalysed by adenylosuccinate lyase: Adsl (129242788).
10. 1-(5'-Phosphoribosyl)-5-amino-4-imidazolecarboxamide => 1-(5'-Phosphoribosyl)-5-formamido-4-imidazolecarboxamide. 10-Formyltetrahydrofolate + 1-(5'-Phosphoribosyl)-5-amino-4-imidazolecarboxamide <=> Tetrahydrofolate + 1-(5'-Phosphoribosyl)-5-formamido-4-imidazolecarboxamide (R04560, EC 2.1.2.3). Catalysed by phosphoribosylaminoimidazolecarboxamide formyltransferase / IMP cyclohydrolase: 129235888.
11. 1-(5'-Phosphoribosyl)-5-formamido-4-imidazolecarboxamide <=> IMP. IMP + H2O <=> 1-(5'-Phosphoribosyl)-5-formamido-4-imidazolecarboxamide (R01127, EC 3.5.4.10). Catalysed by phosphoribosylaminoimidazolecarboxamide formyltransferase / IMP cyclohydrolase: 129235888.

[Adenine ribonucleotide biosynthesis, IMP => ADP,ATP (module M00049, complete in this genome)]
1. IMP => N6-(1,2-Dicarboxyethyl)-AMP. GTP + IMP + L-Aspartate <=> GDP + Orthophosphate + N6-(1,2-Dicarboxyethyl)-AMP (R01135, EC 6.3.4.4). Catalysed by adenylosuccinate synthase: Adss (129253128).
2. N6-(1,2-Dicarboxyethyl)-AMP => AMP. N6-(1,2-Dicarboxyethyl)-AMP <=> Fumarate + AMP (R01083, EC 4.3.2.2). Catalysed by adenylosuccinate lyase: Adsl.
3. AMP <=> ADP. ATP + AMP <=> 2 ADP (R00127, EC 2.7.4.3). Catalysed by adenylate kinase: Ak6 (129245433). Alternatively: Nucleoside triphosphate + AMP <=> NDP + ADP (R00333, EC 2.7.4.10). Catalysed by nucleoside-triphosphate--adenylate kinase: Ak3 (129252580).
4. ADP <=> ATP. ATP + NDP <=> ADP + Nucleoside triphosphate (R00331, EC 2.7.4.6). Catalysed by nucleoside-diphosphate kinase: nmdyn-D6 (129237982), awd (129244932), 129251048, nmdyn-D7 (129252869).

[Guanine ribonucleotide biosynthesis, IMP => GDP,GTP (module M00050, complete in this genome)]
1. IMP => Xanthosine 5'-phosphate. IMP + NAD+ + H2O <=> Xanthosine 5'-phosphate + NADH + H+ (R01130, EC 1.1.1.205). Catalysed by IMP dehydrogenase: ras (129238036).
2. Xanthosine 5'-phosphate => GMP. ATP + Xanthosine 5'-phosphate + Ammonia <=> AMP + Diphosphate + GMP (R01230, EC 6.3.5.2). Catalysed by GMP synthase (glutamine-hydrolysing): bur (129249293). Alternatively: ATP + Xanthosine 5'-phosphate + L-Glutamine + H2O <=> AMP + Diphosphate + GMP + L-Glutamate (R01231, EC 6.3.5.2). Catalysed by GMP synthase (glutamine-hydrolysing): bur.
3. GMP <=> GDP. ATP + GMP <=> ADP + GDP (R00332, EC 2.7.4.8). Catalysed by guanylate kinase: 129237509.
4. GDP <=> GTP. ATP + GDP <=> ADP + GTP (R00330, EC 2.7.4.6). Catalysed by nucleoside-diphosphate kinase: nmdyn-D6, awd, 129251048, nmdyn-D7.

[Deoxyribonucleotide biosynthesis, ADP/GDP/CDP/UDP => dATP/dGTP/dCTP/dUTP (module M00053, complete in this genome)]
1. ADP => dADP. dADP + Thioredoxin disulfide + H2O <=> Thioredoxin + ADP (R02017, EC 1.17.4.1). Catalysed by ribonucleoside-diphosphate reductase subunit M1: 129247874, 129249453; ribonucleoside-diphosphate reductase subunit M2: RnrS (129245480).
2. dADP <=> dATP. ATP + dADP <=> ADP + dATP (R01137, EC 2.7.4.6). Catalysed by nucleoside-diphosphate kinase: nmdyn-D6, awd, 129251048, nmdyn-D7.
3. New starting compound: GDP => dGDP. dGDP + Thioredoxin disulfide + H2O <=> GDP + Thioredoxin (R02019, EC 1.17.4.1). Catalysed by ribonucleoside-diphosphate reductase subunit M1: 129247874, 129249453; ribonucleoside-diphosphate reductase subunit M2: RnrS.
4. dGDP <=> dGTP. ATP + dGDP <=> ADP + dGTP (R01857, EC 2.7.4.6). Catalysed by nucleoside-diphosphate kinase: nmdyn-D6, awd, 129251048, nmdyn-D7.
5. New starting compound: CDP => dCDP. dCDP + Thioredoxin disulfide + H2O <=> Thioredoxin + CDP (R02024, EC 1.17.4.1). Catalysed by ribonucleoside-diphosphate reductase subunit M1: 129247874, 129249453; ribonucleoside-diphosphate reductase subunit M2: RnrS.
6. dCDP => dCTP. ATP + dCDP <=> ADP + dCTP (R02326, EC 2.7.4.6). Catalysed by nucleoside-diphosphate kinase: nmdyn-D6, awd, 129251048, nmdyn-D7.
7. New starting compound: UDP => dUDP. dUDP + Thioredoxin disulfide + H2O <=> Thioredoxin + UDP (R02018, EC 1.17.4.1). Catalysed by ribonucleoside-diphosphate reductase subunit M1: 129247874, 129249453; ribonucleoside-diphosphate reductase subunit M2: RnrS.
8. dUDP => dUTP. ATP + dUDP <=> ADP + dUTP (R02331, EC 2.7.4.6). Catalysed by nucleoside-diphosphate kinase: nmdyn-D6, awd, 129251048, nmdyn-D7.

[Adenine ribonucleotide degradation, AMP => Urate (module M00958, partly present)]
1. AMP => IMP. AMP + H2O <=> IMP + Ammonia (R00181, EC 3.5.4.6). Catalysed by AMP deaminase: 129239273.
2. IMP => Inosine. IMP + H2O <=> Inosine + Orthophosphate (R01126, EC 3.1.3.5). Catalysed by 5'-nucleotidase: Nt5b (129239378), 129243586; 5'-nucleotidase: 129244830.
3. From the substrate of step 1: AMP => Adenosine. AMP + H2O <=> Adenosine + Orthophosphate (R00183, EC 3.1.3.5). Catalysed by 5'-nucleotidase: Nt5b, 129243586; 5'-nucleotidase: 129244830.
4. Adenosine => Inosine. Adenosine + H2O <=> Inosine + Ammonia (R01560, EC 3.5.4.4). Catalysed by adenosine deaminase CECR1: 129243145.
5. Inosine <=> Hypoxanthine. Reaction R01863.
6. Hypoxanthine => Xanthine. Hypoxanthine + NAD+ + H2O <=> Xanthine + NADH + H+ (R01768, EC 1.17.1.4). Catalysed by xanthine dehydrogenase/oxidase: 129235393, 129235394, AOX1 (129235953), 129235954, 129236066, ry (129236443), 129253281. Alternatively: Hypoxanthine + Oxygen + H2O <=> Xanthine + Hydrogen peroxide (R01769, EC 1.17.3.2). Catalysed by xanthine dehydrogenase/oxidase: 129235393, 129235394, AOX1, 129235954, 129236066, ry, 129253281.
7. Xanthine => Urate. Xanthine + NAD+ + H2O <=> Urate + NADH + H+ (R02103, EC 1.17.1.4). Catalysed by xanthine dehydrogenase/oxidase: 129235393, 129235394, AOX1, 129235954, 129236066, ry, 129253281. Alternatively: Xanthine + H2O + Oxygen <=> Urate + Hydrogen peroxide (R02107, EC 1.17.3.2). Catalysed by xanthine dehydrogenase/oxidase: 129235393, 129235394, AOX1, 129235954, 129236066, ry, 129253281.

[Purine degradation, xanthine => urea (module M00546, partly present)]
1. Xanthine => Urate. Reaction R02103 (129235393, 129235394, AOX1, 129235954, 129236066, ry, 129253281), as in step 7 of module M00958. Alternatively: Reaction R02107 (129235393, 129235394, AOX1, 129235954, 129236066, ry, 129253281), as in step 7 of module M00958.
2. Urate => 5-Hydroxyisourate. Urate + Oxygen + H2O <=> 5-Hydroxyisourate + Hydrogen peroxide (R02106, EC 1.7.3.3). Catalysed by urate oxidase: Uro (129247802), 129247902.
3. 5-Hydroxyisourate => 5-Hydroxy-2-oxo-4-ureido-2,5-dihydro-1H-imidazole-5-carboxylate. 5-Hydroxyisourate + H2O <=> 5-Hydroxy-2-oxo-4-ureido-2,5-dihydro-1H-imidazole-5-carboxylate (R06601, EC 3.5.2.17). Catalysed by 5-hydroxyisourate hydrolase: 129238034.
4. 5-Hydroxy-2-oxo-4-ureido-2,5-dihydro-1H-imidazole-5-carboxylate => (S)-Allantoin. Reaction R06604.
5. (S)-Allantoin <=> Allantoate. (S)-Allantoin + H2O <=> Allantoate (R02425, EC 3.5.2.5). Catalysed by allantoinase: 129239596.
6. Allantoate <=> Urea. Reaction R02422.

[Guanine ribonucleotide degradation, GMP => Urate (module M00959, partly present)]
1. GMP => Guanosine. GMP + H2O <=> Guanosine + Orthophosphate (R01227, EC 3.1.3.5). Catalysed by 5'-nucleotidase: Nt5b, 129243586; 5'-nucleotidase: 129244830.
2. Guanosine <=> Guanine. Reaction R02147.
3. Guanine => Xanthine. Guanine + H2O <=> Xanthine + Ammonia (R01676, EC 3.5.4.3). Catalysed by guanine deaminase: DhpD (129239591).
4. Xanthine => Urate. Reaction R02103 (129235393, 129235394, AOX1, 129235954, 129236066, ry, 129253281), as in step 7 of module M00958. Alternatively: Reaction R02107 (129235393, 129235394, AOX1, 129235954, 129236066, ry, 129253281), as in step 7 of module M00958.

[Further reactions]
- D-Ribose 5-phosphate => 5-Phospho-alpha-D-ribose 1-diphosphate. ATP + D-Ribose 5-phosphate <=> AMP + 5-Phospho-alpha-D-ribose 1-diphosphate (R01049, EC 2.7.6.1). Catalysed by ribose-phosphate pyrophosphokinase: Prps (129240356).
- 1-(5'-Phosphoribosyl)-5-amino-4-imidazolecarboxamide <=> 5-Amino-4-imidazolecarboxyamide. 1-(5'-Phosphoribosyl)-5-amino-4-imidazolecarboxamide + Diphosphate <=> 5-Amino-4-imidazolecarboxyamide + 5-Phospho-alpha-D-ribose 1-diphosphate (R04378, EC 2.4.2.7). Catalysed by adenine phosphoribosyltransferase: Aprt (129240952).
- Deoxyadenosine => dAMP. ATP + Deoxyadenosine <=> ADP + dAMP (R02089, EC 2.7.1.145). Catalysed by deoxynucleoside kinase: 129236198.
- dAMP <=> dADP. ATP + dAMP <=> ADP + dADP (R01547, EC 2.7.4.3). Catalysed by adenylate kinase: Ak6.
- dAMP <=> Deoxyadenosine. dAMP + H2O <=> Deoxyadenosine + Orthophosphate (R02088, EC 3.1.3.5). Catalysed by 5'-nucleotidase: Nt5b, 129243586; 5'-nucleotidase: 129244830.
- Deoxyadenosine => Deoxyinosine. Deoxyadenosine + H2O <=> Deoxyinosine + Ammonia (R02556, EC 3.5.4.4). Catalysed by adenosine deaminase CECR1: 129243145.
- Adenine => 8-Hydroxyadenine. Adenine + NAD+ + H2O <=> 8-Hydroxyadenine + NADH + H+ (R12987, EC 1.17.1.4). Catalysed by xanthine dehydrogenase/oxidase: 129235393, 129235394, AOX1, 129235954, 129236066, ry, 129253281.
- 8-Hydroxyadenine => 2,8-Dihydroxyadenine. 8-Hydroxyadenine + NAD+ + H2O <=> 2,8-Dihydroxyadenine + NADH + H+ (R12988, EC 1.17.1.4). Catalysed by xanthine dehydrogenase/oxidase: 129235393, 129235394, AOX1, 129235954, 129236066, ry, 129253281.
- 8-Hydroxyadenine => 2,8-Dihydroxyadenine. 8-Hydroxyadenine + H2O + Oxygen <=> 2,8-Dihydroxyadenine + Hydrogen peroxide (R12990, EC 1.17.3.2). Catalysed by xanthine dehydrogenase/oxidase: 129235393, 129235394, AOX1, 129235954, 129236066, ry, 129253281.
- Adenine => 8-Hydroxyadenine. Adenine + H2O + Oxygen <=> 8-Hydroxyadenine + Hydrogen peroxide (R12989, EC 1.17.3.2). Catalysed by xanthine dehydrogenase/oxidase: 129235393, 129235394, AOX1, 129235954, 129236066, ry, 129253281.
- AMP <=> Adenine. AMP + Diphosphate <=> Adenine + 5-Phospho-alpha-D-ribose 1-diphosphate (R00190, EC 2.4.2.7). Catalysed by adenine phosphoribosyltransferase: Aprt.
- Xanthosine 5'-phosphate => Xanthosine. Xanthosine 5'-phosphate + H2O <=> Xanthosine + Orthophosphate (R02719, EC 3.1.3.5). Catalysed by 5'-nucleotidase: Nt5b, 129243586; 5'-nucleotidase: 129244830.
- P1,P4-Bis(5'-adenosyl)tetraphosphate => ATP. P1,P4-Bis(5'-adenosyl)tetraphosphate + H2O <=> ATP + AMP (R00184, EC 3.6.1.17). Catalysed by bis(5'-nucleosidyl)-tetraphosphatase: Apf (129247795).
- ATP => ADP. ATP + H2O <=> ADP + Orthophosphate (R00086, EC 3.6.1.15). Catalysed by nucleoside-triphosphatase: 129240412.
- ATP => 3',5'-Cyclic AMP. ATP <=> 3',5'-Cyclic AMP + Diphosphate (R00089, EC 4.6.1.1). Catalysed by adenylate cyclase: ACXD (129242701); adenylate cyclase 1: rut (129236831); adenylate cyclase 2: Adcy2 (129243025); adenylate cyclase 3: Ac3 (129247717); adenylate cyclase 8: Adcy8 (129241834); adenylate cyclase 9: Ac13E (129237003).
- 3',5'-Cyclic AMP => AMP. 3',5'-Cyclic AMP + H2O <=> AMP (R00191, EC 3.1.4.17, 3.1.4.53). Catalysed by cAMP-specific phosphodiesterase 4: dnc (129237212); dual 3',5'-cyclic-AMP and -GMP phosphodiesterase 11: Pde11 (129246917); calcium/calmodulin-dependent 3',5'-cyclic nucleotide phosphodiesterase: Pde1c (129249165); high affinity cAMP-specific and IBMX-insensitive 3',5'-cyclic phosphodiesterase 8: Pde8 (129243487).
- GDP => GMP. GDP + H2O <=> GMP + Orthophosphate (R00328, EC 3.6.1.6). Catalysed by ectonucleoside triphosphate diphosphohydrolase 5/6: NTPase (129248005); soluble calcium-activated nucleotidase 1: 129247262.
- dGTP => dGMP. dGTP + H2O <=> dGMP + Diphosphate (R01855, EC 3.6.1.-). Catalysed by XTP/dITP diphosphohydrolase: 129247237, 129248375.
- dGMP <=> Deoxyguanosine. dGMP + H2O <=> Deoxyguanosine + Orthophosphate (R01968, EC 3.1.3.5). Catalysed by 5'-nucleotidase: Nt5b, 129243586; 5'-nucleotidase: 129244830.
- Deoxyguanosine <=> dGMP. ATP + Deoxyguanosine <=> ADP + dGMP (R01967, EC 2.7.1.145). Catalysed by deoxynucleoside kinase: 129236198.
- dGMP <=> dGDP. ATP + dGMP <=> ADP + dGDP (R02090, EC 2.7.4.8). Catalysed by guanylate kinase: 129237509.
- N6-Succino-2-amino-2'-deoxyadenylate => dZMP. N6-Succino-2-amino-2'-deoxyadenylate <=> dZMP + Fumarate (R12851, EC 4.3.2.2). Catalysed by adenylosuccinate lyase: Adsl.
- dZMP => dZDP. dZMP + ATP <=> dZDP + ADP (R12852, EC 2.7.4.8). Catalysed by guanylate kinase: 129237509.
- dZDP => dZTP. dZDP + ATP <=> dZTP + ADP (R12853, EC 2.7.4.6). Catalysed by nucleoside-diphosphate kinase: nmdyn-D6, awd, 129251048, nmdyn-D7.
- Guanosine 3'-diphosphate 5'-triphosphate <=> Guanosine 3',5'-bis(diphosphate). Guanosine 3'-diphosphate 5'-triphosphate + H2O <=> Guanosine 3',5'-bis(diphosphate) + Orthophosphate (R03409, EC 3.6.1.11). Catalysed by exopolyphosphatase: pn (129237769).
- Guanosine 3',5'-bis(diphosphate) <=> GDP. Guanosine 3',5'-bis(diphosphate) + H2O <=> GDP + Diphosphate (R00336, EC 3.1.7.2). Catalysed by guanosine-3',5'-bis(diphosphate) 3'-pyrophosphohydrolase: Mesh1 (129242593).
- GTP => 3',5'-Cyclic GMP. GTP <=> 3',5'-Cyclic GMP + Diphosphate (R00434, EC 4.6.1.1, 4.6.1.2). Catalysed by adenylate cyclase: ACXD; guanylate cyclase, other: 129242606, 129248691; adenylate cyclase 1: rut; adenylate cyclase 2: Adcy2; adenylate cyclase 3: Ac3; adenylate cyclase 8: Adcy8; adenylate cyclase 9: Ac13E; guanylate cyclase soluble subunit alpha: Gycalpha99B (129253400); guanylate cyclase soluble subunit beta: Gycbeta100B (129251489); guanylate cyclase 2F: 129251487.
- 3',5'-Cyclic GMP => GMP. 3',5'-Cyclic GMP + H2O <=> GMP (R01234, EC 3.1.4.17, 3.1.4.35). Catalysed by dual 3',5'-cyclic-AMP and -GMP phosphodiesterase 11: Pde11; calcium/calmodulin-dependent 3',5'-cyclic nucleotide phosphodiesterase: Pde1c; retinal rod rhodopsin-sensitive cGMP 3',5'-cyclic phosphodiesterase subunit delta: PrBP (129249056); high affinity cGMP-specific 3',5'-cyclic phosphodiesterase 9: 129239016; cGMP-specific 3',5'-cyclic phosphodiesterase, invertebrate: 129238752.
- GTP => P1,P4-Bis(5'-guanosyl) tetraphosphate. P1,P4-Bis(5'-guanosyl) tetraphosphate + H2O <=> GTP + GMP (R01232, EC 3.6.1.17). Catalysed by bis(5'-nucleosidyl)-tetraphosphatase: Apf.
- IDP <=> ITP. ATP + IDP <=> ADP + ITP (R00722, EC 2.7.4.6). Catalysed by nucleoside-diphosphate kinase: nmdyn-D6, awd, 129251048, nmdyn-D7.
- ITP => IMP. ITP + H2O <=> IMP + Diphosphate (R00720, EC 3.6.1.66). Catalysed by XTP/dITP diphosphohydrolase: 129247237, 129248375.
- IDP => IMP. IDP + H2O <=> IMP + Orthophosphate (R00961, EC 3.6.1.6). Catalysed by ectonucleoside triphosphate diphosphohydrolase 5/6: NTPase; soluble calcium-activated nucleotidase 1: 129247262.
- ADP-ribose => D-Ribose 5-phosphate. ADP-ribose + H2O <=> AMP + D-Ribose 5-phosphate (R01054, EC 3.6.1.13). Catalysed by ADP-ribose diphosphatase: 129241084.
- alpha-D-Ribose 1-phosphate <=> D-Ribose 5-phosphate (R01057, EC 5.4.2.2). Catalysed by phosphoglucomutase: Pgm2a (129245323).
- P1,P4-Bis(5'-xanthosyl) tetraphosphate => XTP. P1,P4-Bis(5'-xanthosyl) tetraphosphate + H2O <=> XTP + Xanthosine 5'-phosphate (R02805, EC 3.6.1.17). Catalysed by bis(5'-nucleosidyl)-tetraphosphatase: Apf.
- XTP => Xanthosine 5'-phosphate. XTP + H2O <=> Xanthosine 5'-phosphate + Diphosphate (R02720, EC 3.6.1.66). Catalysed by XTP/dITP diphosphohydrolase: 129247237, 129248375.
- dIDP <=> dITP. ATP + dIDP <=> ADP + dITP (R03530, EC 2.7.4.6). Catalysed by nucleoside-diphosphate kinase: nmdyn-D6, awd, 129251048, nmdyn-D7.
- dITP => 2'-Deoxyinosine 5'-phosphate. dITP + H2O <=> 2'-Deoxyinosine 5'-phosphate + Diphosphate (R03531, EC 3.6.1.66). Catalysed by XTP/dITP diphosphohydrolase: 129247237, 129248375.
- Sulfate => Adenylyl sulfate. ATP + Sulfate <=> Diphosphate + Adenylyl sulfate (R00529, EC 2.7.7.4). Catalysed by 3'-phosphoadenosine 5'-phosphosulfate synthase: Papss (129248033).
- Adenylyl sulfate => 3'-Phosphoadenylyl sulfate. ATP + Adenylyl sulfate <=> ADP + 3'-Phosphoadenylyl sulfate (R00509, EC 2.7.1.25). Catalysed by 3'-phosphoadenosine 5'-phosphosulfate synthase: Papss.

[Modules complete in this genome]
- De novo purine biosynthesis, PRPP + glutamine => IMP (M00048)
- Adenine ribonucleotide biosynthesis, IMP => ADP,ATP (M00049)
- Guanine ribonucleotide biosynthesis, IMP => GDP,GTP (M00050)
- Deoxyribonucleotide biosynthesis, ADP/GDP/CDP/UDP => dATP/dGTP/dCTP/dUTP (M00053)
- PRPP biosynthesis, ribose-5P => PRPP (M00005)
